L-proline biosynthesis in Takifugu rubripes

Class: Amino-acid biosynthesis. Proteins placed by automatic annotation (unreviewed entries).

Sub-pathway: L-glutamate 5-semialdehyde from L-glutamate
Step 2 of 2: glutamate-5-semialdehyde dehydrogenase (EC 1.2.1.41); glutamate 5-kinase (EC 2.7.2.11). Genes: aldh18a1 (H2U2Q6), LOC101073205 (H2V774)
  L-glutamate 5-semialdehyde + phosphate + NADP(+) = L-glutamyl 5-phosphate + NADPH + H(+) [RHEA:19541]
  L-glutamate + ATP = L-glutamyl 5-phosphate + ADP [RHEA:14877]

Sub-pathway: L-glutamate 5-semialdehyde from L-ornithine
Step 1 of 1: ornithine aminotransferase (EC 2.6.1.13). Genes: oat (H2TK85)
  a 2-oxocarboxylate + L-ornithine = L-glutamate 5-semialdehyde + an L-alpha-amino acid [RHEA:13877]
  L-ornithine + 2-oxoglutarate = L-glutamate 5-semialdehyde + L-glutamate [RHEA:25160]

Sub-pathway: L-proline from L-glutamate 5-semialdehyde
Step 1 of 1: pyrroline-5-carboxylate reductase (EC 1.5.1.2). Genes: pycr1a (H2TQP5), pycr1b (H2U100)
  L-proline + NAD(+) = (S)-1-pyrroline-5-carboxylate + NADH + 2 H(+) [RHEA:14105]
  L-proline + NADP(+) = (S)-1-pyrroline-5-carboxylate + NADPH + 2 H(+) [RHEA:14109]
Step 1 of 1: pyrroline-5-carboxylate reductase (EC 1.5.1.2). Genes: pycr3 (H2SS02), pycr1b (A0A674N0M3)
  L-proline + NADP(+) = (S)-1-pyrroline-5-carboxylate + NADPH + 2 H(+) [RHEA:14109]
  L-proline + NAD(+) = (S)-1-pyrroline-5-carboxylate + NADH + 2 H(+) [RHEA:14105]
